Propanoate metabolism in Methylocystis sp. (strain SC2)
Subsystem of Path2Models BMID000000142642, a genome-scale metabolic model of Methylocystis sp. (strain SC2). It holds 21 reactions and 24 genes.
The model assigns no subsystems; reactions are grouped by the KEGG pathway of their KEGG reaction, so a group may be only a fragment of its pathway. Arrows are two-way because the pipeline did not curate directions.

1. Acetoacetate carboxy-lyase (acetone-forming) (MNXR472_i), EC 4.1.1.4
   H(+) + acetoacetate <=> CO(2) + acetone  (intracellular)
   Genes: BN69_0254
   KEGG R01366

2. (S)-Methylmalonate semialdehyde:NAD+ oxidoreductase (CoA-propanoylating) (MNXR3609_i), EC 1.2.1.27
   CoA + NAD(+) + (S)-methylmalonate semialdehyde <=> NADH(2-) + CO(2) + propionyl-CoA(4-)  (intracellular)
   Genes: BN69_0990
   KEGG R00935

3. 3-Oxopropanoate:NAD+ oxidoreductase (decarboxylating, CoA-acetylating) (MNXR3607_i), EC 1.2.1.-, 1.2.1.18, 1.2.1.27
   CoA + 3-oxopropanoate + NAD(+) <=> NADH(2-) + CO(2) + acetyl-CoA(4-)  (intracellular)
   Genes: BN69_0990
   KEGG R00705

4. Acetyl-CoA:acetyl-CoA C-acetyltransferase (MNXR341_i), EC 2.3.1.16, 2.3.1.9
   CoA + acetoacetyl-CoA(4-) <=> 2 acetyl-CoA(4-)  (intracellular)
   Genes: BN69_1000 or BN69_3068 or BN69_3358
   KEGG R00238

5. 3-Oxopropanoate:NADP+ oxidoreductase (decarboxylating, CoA-acetylating) (MNXR5704_i), EC 1.2.1.-, 1.2.1.18
   CO(2) + acetyl-CoA(4-) + NADPH <=> CoA + 3-oxopropanoate + NADP(+)  (intracellular)
   Genes: BN69_0990
   KEGG R00706

6. 3-oxopropanoate:NADP+ oxidoreductase (CoA-malonylating) (MNXR8994_i), EC 1.2.1.-, 1.2.1.18, 1.2.1.75
   H(+) + malonyl-CoA(5-) + NADPH <=> CoA + 3-oxopropanoate + NADP(+)  (intracellular)
   Genes: BN69_0990
   KEGG R00740

7. Acetyl-CoA:propanoate CoA-transferase (MNXR8460_i), EC 2.8.3.1
   acetate + propionyl-CoA(4-) <=> acetyl-CoA(4-) + propionate  (intracellular)
   Genes: BN69_2259
   KEGG R00928

8. Acetyl-CoA:carbon-dioxide ligase (ADP-forming) (MNXR358_i), EC 6.4.1.2
   H(+) + malonyl-CoA(5-) + ADP + phosphate <=> acetyl-CoA(4-) + ATP + bicarbonate  (intracellular)
   Genes: BN69_1041 or BN69_3112 or BN69_3274 or BN69_3275
   KEGG R00742

9. Propanoyl-CoA:carbon-dioxide ligase (ADP-forming) (MNXR4384_i), EC 6.4.1.3
   H(+) + (S)-methylmalonyl-CoA(5-) + ADP + phosphate <=> ATP + bicarbonate + propionyl-CoA(4-)  (intracellular)
   Genes: BN69_0774 or BN69_3198
   KEGG R01859

10. propanoyl-CoA:phosphate propanoyltransferase (MNXR4501_i), EC 2.3.1.8, 2.3.1.n10
   CoA + propanoyl phosphate <=> propionyl-CoA(4-) + phosphate  (intracellular)
   Genes: BN69_2903
   KEGG R00921

11. Propionyladenylate:CoA propionyltransferase (MNXR5630_i), EC 6.2.1.1, 6.2.1.17
   H(+) + AMP + propionyl-CoA(4-) <=> CoA + propanoyl-AMP(1-)  (intracellular)
   Genes: BN69_2196
   KEGG R00926

12. ATP:propanoate adenylyltransferase (MNXR5887_i), EC 2.8.3.1, 6.2.1.1, 6.2.1.17
   H(+) + ATP + propionate <=> diphosphate(3-) + propanoyl-AMP(1-)  (intracellular)
   Genes: BN69_2196
   KEGG R01354

13. lactoyl-CoA:propanoate CoA-transferase (MNXR14826_i), EC 2.8.3.1
   (S)-lactate + propionyl-CoA(4-) <=> lactoyl-CoA(4-) + propionate  (intracellular)
   Genes: BN69_2259
   KEGG R01449

14. ATP:propanoate phosphotransferase (MNXR4375_i), EC 2.7.2.1, 2.7.2.15
   ATP + propionate <=> propanoyl phosphate + ADP  (intracellular)
   Genes: BN69_0079
   KEGG R01353

15. Acetoacetyl-CoA:acetate CoA-transferase (MNXR340_i), EC 2.8.3.8
   acetoacetate + acetyl-CoA(4-) <=> acetoacetyl-CoA(4-) + acetate  (intracellular)
   Genes: BN69_1232
   KEGG R01359

16. 3-Oxopropanoate:NAD+ oxidoreductase (decarboxylating, CoA-acetylating) (MNXR15324_i), EC 1.2.1.18
   H(+) + NADH(2-) + (R)-methylmalonyl-CoA(5-) <=> CoA + NAD(+) + (S)-methylmalonate semialdehyde  (intracellular)
   Genes: BN69_0990
   KEGG R03381

17. 3-Hydroxypropionyl-CoA hydro-lyase (MNXR4458_i), EC 4.2.1.116, 4.2.1.17
   H2O + acryloyl-CoA(4-) <=> 3-hydroxypropanoyl-CoA(4-)  (intracellular)
   Genes: BN69_1001 or BN69_3356 or BN69_3665
   KEGG R03045

18. Succinate:CoA ligase (ADP-forming) (MNXR4958_i), EC 6.2.1.4, 6.2.1.5
   ADP + phosphate + succinyl-CoA(5-) <=> CoA + succinate(2-) + ATP  (intracellular)
   Genes: BN69_1990 or BN69_2777
   KEGG R00405

19. Succinate:CoA ligase (GDP-forming) (MNXR55927_i), EC 6.2.1.4
   H(+) + CoA + succinate(2-) + GTP <=> GDP(2-) + phosphate + succinyl-CoA(5-)  (intracellular)
   Genes: BN69_1990 or BN69_2777
   KEGG R00432

20. (R)-Methylmalonyl-CoA CoA-carbonylmutase (MNXR3604_i), EC 5.4.99.2
   succinyl-CoA(5-) <=> (R)-methylmalonyl-CoA(5-)  (intracellular)
   Genes: BN69_0753 or BN69_3344
   KEGG R00833

21. Methylmalonyl-CoA epimerase (MNXR3601_i), EC 5.1.99.1
   (R)-methylmalonyl-CoA(5-) <=> (S)-methylmalonyl-CoA(5-)  (intracellular)
   Genes: BN69_1209
   KEGG R02765

Genes: BN69_1990, BN69_2777, BN69_1000, BN69_3068, BN69_3358, BN69_0254, BN69_0753, BN69_3344, BN69_1209, BN69_0774, BN69_3198, BN69_0990, BN69_1001, BN69_3356, BN69_3665, BN69_2259, BN69_1041, BN69_3112, BN69_3274, BN69_3275, BN69_2903, BN69_2196, BN69_0079, BN69_1232